# Cytoskeleton organisation > microfilament network > actin polymerisation > Arp2/3 actin polymerization initiation complex > component ArpC5

Organism: Anthoceros agrestis
Source: MapMan bin assignment (PLAZA 5.0)

Genes assigned to this bin (2):
- AagrBONN_evm.TU.Sc2ySwM_369.249
- AagrBONN_evm.TU.Sc2ySwM_369.256

Identifier: 20.2.2.1.7
Parent bin: Cytoskeleton organisation > microfilament network > actin polymerisation > Arp2/3 actin polymerization initiation complex
